AMP biosynthesis via salvage pathway in Haloarcula limicola

Class: Purine metabolism. Proteins placed by automatic annotation (unreviewed entries).

Sub-pathway: AMP from ADP
Step 1 of 1: adenylate kinase (EC 2.7.4.3). Genes: adk (KTS45_12415, A0A8J8C3Y9)
  AMP + ATP = 2 ADP [RHEA:12973]
